Organism: Kocuria soli. Proteins placed by automatic annotation (unreviewed entries).

Sub-pathway: menaquinol from 1,4-dihydroxy-2-naphthoate
Step 1 of 2: 1,4-dihydroxy-2-naphthoate polyprenyltransferase (EC 2.5.1.74). Genes: menA (EDL96_00185, A0A3N3ZTE5)
  an all-trans-polyprenyl diphosphate + 1,4-dihydroxy-2-naphthoate + H(+) = a 2-demethylmenaquinol + CO2 + diphosphate [RHEA:26478]
Step 2 of 2: demethylmenaquinone methyltransferase (EC 2.1.1.163). Genes: menG (EDL96_00075, A0A3N4A124)
  a 2-demethylmenaquinol + S-adenosyl-L-methionine = a menaquinol + S-adenosyl-L-homocysteine + H(+) [RHEA:42640]

Not placed at a step:
Member: o-succinylbenzoate synthase (EC 4.2.1.113). Genes: menC (EDL96_00120, A0A3N3ZT98)
  (1R,6R)-6-hydroxy-2-succinyl-cyclohexa-2,4-diene-1-carboxylate = 2-succinylbenzoate + H2O [RHEA:10196]
Member: 2-succinyl-5-enolpyruvyl-6-hydroxy-3-cyclohexene-1-carboxylic-acid synthase (EC 2.2.1.9). Genes: menD (EDL96_00110, A0A3N4A7F3)
  isochorismate + 2-oxoglutarate + H(+) = 5-enolpyruvoyl-6-hydroxy-2-succinyl-cyclohex-3-ene-1-carboxylate + CO2 [RHEA:25593]
Member: 1,4-dihydroxy-2-naphthoyl-CoA synthase (EC 4.1.3.36). Genes: menB (EDL96_00175, A0A3N3ZUR7)
  2-succinylbenzoyl-CoA + H(+) = 1,4-dihydroxy-2-naphthoyl-CoA + H2O [RHEA:26562]

Pathway: menaquinone biosynthesis (quinol/quinone metabolism) in Kocuria soli.
